A KEGG organism pathway
Organism: Phascolarctobacterium faecium (Prokaryotes > Bacteria > other Bacillota > Phascolarctobacterium)
Projected from a reference pathway through KEGG orthologs, so not all of it need apply to this organism.

Reactions
2-Oxoglutarate <=> Succinyl-CoA. 2 Reduced ferredoxin + Succinyl-CoA + CO2 + 2 H+ <=> 2 Oxidized ferredoxin + 2-Oxoglutarate + CoA (R01197, EC 1.2.7.11, 1.2.7.3). Catalysed by 2-oxoglutarate/2-oxoacid ferredoxin oxidoreductase subunit alpha: korA_1 (PFJ30894_00073), korA_2 (PFJ30894_00230), korA_3 (PFJ30894_02299); 2-oxoglutarate/2-oxoacid ferredoxin oxidoreductase subunit beta: korB_1 (PFJ30894_00074), korB_2 (PFJ30894_00231), korB_3 (PFJ30894_02298); 2-oxoglutarate ferredoxin oxidoreductase subunit delta: PFJ30894_00229, PFJ30894_02300; 2-oxoglutarate ferredoxin oxidoreductase subunit gamma: porC_1 (PFJ30894_00232), porC_2 (PFJ30894_02297).
Succinyl-CoA <=> Succinate. Succinyl-CoA + Acetate <=> Acetyl-CoA + Succinate (R10343, EC 2.8.3.18). Catalysed by succinyl-CoA:acetate CoA-transferase: cat1_1 (PFJ30894_00768), cat1_2 (PFJ30894_00905).
Fumarate <=> (S)-Malate. (S)-Malate <=> Fumarate + H2O (R01082, EC 4.2.1.2). Catalysed by fumarate hydratase subunit alpha: ttdA (PFJ30894_02229); fumarate hydratase subunit beta: fumA (PFJ30894_02228).
Pyruvate <=> Acetyl-CoA. 2 Reduced ferredoxin + Acetyl-CoA + CO2 + 2 H+ <=> 2 Oxidized ferredoxin + Pyruvate + CoA (R01196, EC 1.2.7.1, 1.2.7.11). Catalysed by 2-oxoglutarate/2-oxoacid ferredoxin oxidoreductase subunit alpha: korA_1, korA_2, korA_3; 2-oxoglutarate/2-oxoacid ferredoxin oxidoreductase subunit beta: korB_1, korB_2, korB_3; pyruvate-ferredoxin/flavodoxin oxidoreductase: nifJ (PFJ30894_00084).
Pyruvate => Oxaloacetate. ATP + Pyruvate + HCO3- <=> ADP + Orthophosphate + Oxaloacetate (R00344, EC 6.4.1.1). Catalysed by pyruvate carboxylase: cfiB (PFJ30894_00786).

The pathway described above: Citrate cycle (TCA cycle) - Phascolarctobacterium faecium
KEGG pathway pfac00020
Class: Metabolism > Carbohydrate metabolism

The citrate cycle (TCA cycle, Krebs cycle) is an important aerobic pathway for the final steps of the oxidation of carbohydrates and fatty acids. The cycle starts with acetyl-CoA, the activated form of acetate, derived from glycolysis and pyruvate oxidation for carbohydrates and from beta oxidation of fatty acids. The two-carbon acetyl group in acetyl-CoA is transferred to the four-carbon compound of oxaloacetate to form the six-carbon compound of citrate. In a series of reactions two carbons in citrate are oxidized to CO2 and the reaction pathway supplies NADH for use in the oxidative phosphorylation and other metabolic processes. The pathway also supplies important precursor metabolites including 2-oxoglutarate. At the end of the cycle the remaining four-carbon part is transformed back to oxaloacetate. According to the genome sequence data, many organisms seem to lack genes for the full cycle, but contain genes for specific segments.

Modules complete in this genome
Pyruvate oxidation, pyruvate => acetyl-CoA (M00307)
